Organism: Actinidia chinensis
Source: PlantRegMap
Method: promoter scan with the factor's binding motif, no further support

Genes with the motif in their promoter (484):
Achn139701, Achn251721, Achn212231, Achn255901, Achn022401, Achn298431, Achn362781, Achn238411, Achn013931, Achn358671, Achn262471, Achn280711, Achn152281, Achn344821, Achn270361, Achn235961, Achn002641, Achn203551, Achn010981, Achn171721, Achn128541, Achn015831, Achn072531, Achn135451, Achn100151,
Achn280691, Achn142261, Achn181661, Achn336491, Achn148041, Achn083971, Achn065821, Achn233921, Achn241941, Achn236311, Achn303411, Achn355851, Achn266601, Achn377661, Achn196091, Achn282301, Achn004141, Achn032151, Achn099431, Achn064431, Achn267561, Achn178221, Achn187011, Achn341571, Achn127851,
Achn331611, Achn249761, Achn143461, Achn024921, Achn229791, Achn313381, Achn197211, Achn058991, Achn323291, Achn013571, Achn343901, Achn108961, Achn008301, Achn150051, Achn128481, Achn065151, Achn355861, Achn038041, Achn388801, Achn214011, Achn254551, Achn131241, Achn126981, Achn031041, Achn284781,
Achn338941, Achn218991, Achn211461, Achn270711, Achn155641, Achn018051, Achn251911, Achn187801, Achn109401, Achn195581, Achn210051, Achn097791, Achn172551, Achn072221, Achn141091, Achn335631, Achn187951, Achn208641, Achn368741, Achn337641, Achn257921, Achn210221, Achn357801, Achn005821, Achn234351,
Achn058141, Achn063681, Achn157401, Achn379311, Achn122001, Achn182841, Achn112311, Achn054731, Achn262511, Achn138511, Achn386141, Achn302811, Achn209261, Achn360451, Achn308791, Achn367741, Achn360411, Achn119171, Achn190101, Achn185791, Achn114281, Achn309071, Achn366241, Achn178051, Achn277041,
Achn302491, Achn017921, Achn079421, Achn309311, Achn363811, Achn366551, Achn271941, Achn065981, Achn028661, Achn064681, Achn095751, Achn159331, Achn203881, Achn100161, Achn308721, Achn148251, Achn224261, Achn249821, Achn056271, Achn175561, Achn005191, Achn319141, Achn274331, Achn002601, Achn309031,
Achn030641, Achn161271, Achn014561, Achn162151, Achn098551, Achn245741, Achn081201, Achn323681, Achn219871, Achn064651, Achn311901, Achn280081, Achn209051, Achn223861, Achn338251, Achn035861, Achn391081, Achn106111, Achn051721, Achn283381, Achn083421, Achn200141, Achn323781, Achn068501, Achn181501,
Achn086021, Achn143941, Achn168731, Achn059021, Achn189181, Achn297981, Achn364021, Achn046641, Achn074531, Achn086461, Achn312821, Achn093871, Achn299021, Achn089741, Achn054351, Achn168531, Achn242011, Achn075231, Achn166501, Achn037381, Achn363141, Achn259241, Achn108241, Achn221021, Achn277111,
Achn346271, Achn294371, Achn098701, Achn370871, Achn326031, Achn260401, Achn261921, Achn151701, Achn252841, Achn223351, Achn328041, Achn083821, Achn143641, Achn107361, Achn203751, Achn369281, Achn088461, Achn090441, Achn064491, Achn188191, Achn281631, Achn336561, Achn327081, Achn022761, Achn037741,
Achn083481, Achn027991, Achn377381, Achn359341, Achn031211, Achn267031, Achn186251, Achn300551, Achn317971, Achn147241, Achn219641, Achn210621, Achn015801, Achn078161, Achn206811, Achn093311, Achn178421, Achn105731, Achn385541, Achn264361, Achn119251, Achn260261, Achn176721, Achn069261, Achn307941,
Achn233041, Achn016761, Achn063001, Achn183321, Achn126381, Achn281471, Achn192911, Achn078111, Achn078271, Achn033351, Achn240951, Achn084091, Achn109451, Achn057231, Achn298221, Achn244961, Achn209421, Achn335291, Achn306681, Achn246161, Achn183441, Achn165171, Achn148191, Achn012451, Achn161711,
Achn014701, Achn010681, Achn270851, Achn289451, Achn375891, Achn012421, Achn269801, Achn267061, Achn021671, Achn015251, Achn264751, Achn378561, Achn293861, Achn197951, Achn018491, Achn177141, Achn372971, Achn008031, Achn003871, Achn255931, Achn003581, Achn249661, Achn161781, Achn201581, Achn256151,
Achn040641, Achn251351, Achn216941, Achn177751, Achn058411, Achn159731, Achn096511, Achn059131, Achn157451, Achn239761, Achn261701, Achn034541, Achn384301, Achn344261, Achn323971, Achn379511, Achn058921, Achn356791, Achn132611, Achn325111, Achn082821, Achn250951, Achn063861, Achn094841, Achn008311,
Achn197861, Achn018521, Achn295971, Achn164171, Achn114051, Achn277611, Achn239191, Achn371251, Achn244841, Achn354191, Achn129801, Achn267301, Achn176271, Achn381851, Achn356151, Achn042691, Achn364881, Achn289951, Achn194371, Achn181391, Achn147771, Achn089961, Achn096361, Achn296521, Achn370981,
Achn251261, Achn177671, Achn319831, Achn327581, Achn316421, Achn323251, Achn150401, Achn268061, Achn228831, Achn006861, Achn177481, Achn342081, Achn005371, Achn281301, Achn124581, Achn214141, Achn270101, Achn210391, Achn281061, Achn278111, Achn349441, Achn009561, Achn340681, Achn175281, Achn329121,
Achn166221, Achn029461, Achn016151, Achn072431, Achn371461, Achn371941, Achn053401, Achn168171, Achn377841, Achn332381, Achn132821, Achn107401, Achn381701, Achn059001, Achn389001, Achn356201, Achn014661, Achn313131, Achn018421, Achn341351, Achn242001, Achn066001, Achn317201, Achn354281, Achn017211,
Achn250191, Achn000391, Achn046001, Achn085171, Achn318651, Achn012141, Achn094491, Achn054601, Achn148401, Achn315131, Achn050881, Achn307711, Achn093711, Achn032131, Achn167261, Achn330951, Achn110021, Achn093961, Achn002151, Achn347551, Achn048361, Achn282721, Achn223281, Achn362811, Achn112441,
Achn164521, Achn045321, Achn306541, Achn369981, Achn358311, Achn295141, Achn064281, Achn186521, Achn337921, Achn301261, Achn305141, Achn384771, Achn145471, Achn087761, Achn021291, Achn337881, Achn224891, Achn315011, Achn142531, Achn252411, Achn145501, Achn287791, Achn345051, Achn174681, Achn028391,
Achn116871, Achn342111, Achn005551, Achn007531, Achn320721, Achn195601, Achn362841, Achn119481, Achn109521, Achn341291, Achn219291, Achn214991, Achn223761, Achn054481, Achn362041, Achn363671, Achn085191, Achn307741, Achn028331, Achn351571, Achn132641, Achn102671, Achn016161, Achn096921, Achn276431,
Achn135291, Achn212311, Achn207301, Achn271261, Achn358571, Achn163461, Achn021611, Achn182481, Achn002611

Regulon: Achn022171 targets
